# Solute transport > carrier-mediated transport > MFS superfamily > DHA-1 family

Organism: Sorghum bicolor
Source: MapMan bin assignment (PLAZA 5.0)

Solute transport > carrier-mediated transport > MFS superfamily > DHA-1 family > metal chelator transporter (ZIF/TOM) (16):
- LOC110429720 (protein ZINC INDUCED FACILITATOR-LIKE 1-like)
- LOC110435661 (protein ZINC INDUCED FACILITATOR-LIKE 1-like)
- LOC8054634 (probable peptide/nitrate transporter At3g43790)
- LOC8054676 (protein ZINC INDUCED FACILITATOR 1)
- LOC8054682 (protein ZINC INDUCED FACILITATOR-LIKE 1)
- LOC8060052 (protein ZINC INDUCED FACILITATOR-LIKE 1)
- LOC8061196 (protein ZINC INDUCED FACILITATOR-LIKE 1)
- LOC8071422 (probable peptide/nitrate transporter At3g43790)
- LOC8074540 (protein ZINC INDUCED FACILITATOR 1)
- LOC8074542 (probable peptide/nitrate transporter At3g43790)
- LOC8074975 (protein ZINC INDUCED FACILITATOR 1)
- LOC8076890 (protein ZINC INDUCED FACILITATOR-LIKE 1)
- LOC8078114 (protein ZINC INDUCED FACILITATOR-LIKE 1)
- LOC8083073 (protein ZINC INDUCED FACILITATOR-LIKE 1)
- LOC8083074 (protein ZINC INDUCED FACILITATOR-LIKE 1)
- Sobic.008G015700

Solute transport > carrier-mediated transport > MFS superfamily > DHA-1 family > metal chelator transporter (TCR) (3):
- LOC8058540 (tetracycline resistance protein, class H)
- LOC8062849 (hippocampus abundant transcript 1 protein)
- LOC8076055 (hippocampus abundant transcript 1 protein)

Solute transport > carrier-mediated transport > MFS superfamily > DHA-1 family > phosphate transporter (PHT5) (3):
- LOC110430709 (SPX domain-containing membrane protein Os06g0129400)
- LOC8057610 (SPX domain-containing membrane protein OsI_17046)
- LOC8073220 (SPX domain-containing membrane protein Os02g45520)

Identifier: 24.2.2.2
Parent bin: Solute transport > carrier-mediated transport > MFS superfamily
Child terms with annotated genes: Solute transport > carrier-mediated transport > MFS superfamily > DHA-1 family > metal chelator transporter (ZIF/TOM) (16); Solute transport > carrier-mediated transport > MFS superfamily > DHA-1 family > metal chelator transporter (TCR) (3); Solute transport > carrier-mediated transport > MFS superfamily > DHA-1 family > phosphate transporter (PHT5) (3)
